Isoprenoid biosynthesis in Cloacibacillus porcorum CL-84 T

Genome GCF_001701045.1 (Synergistota); 10 of 18 orthologous groups present.

- GpsA, Glycerol-3-phosphate dehydrogenase (COG0240; EC 1.1.1.94): BED41_RS05360 (WP_229712402.1, 331 aa)
- DAK1, Dihydroxyacetone kinase (COG2376; EC 2.7.1.29;EC 2.7.1.121): BED41_RS12385 (WP_066746805.1, 211 aa), BED41_RS12390 (WP_066746808.1, 333 aa)
- GldA, Glycerol dehydrogenase (COG0371; EC 1.1.1.6): BED41_RS00465 (WP_066741682.1, 361 aa), BED41_RS04015 (WP_066743337.1, 357 aa), BED41_RS11615 (WP_066746403.1, 371 aa)
- Dxr, 1-deoxy-D-xylulose 5-phosphate reductoisomerase (COG0743; EC 1.1.1.267): BED41_RS07980 (WP_066744690.1, 385 aa)
- IspA, Geranylgeranyl pyrophosphate synthase (COG0142; EC 2.5.1.10): BED41_RS07760 (WP_066744614.1, 301 aa)
- IspD, 2-C-methyl-D-erythritol 4-phosphate cytidylyltransferase (COG1211; EC 2.7.7.60): BED41_RS09290 (WP_066745167.1, 394 aa)
- IspE, 4-diphosphocytidyl-2-C-methyl-D-erythritol 2-phosphate synthase (COG1947; EC 2.7.1.148): BED41_RS06085 (WP_168160238.1, 248 aa)
- IspF, 2-C-methyl-D-erythritol 2,4-cyclodiphosphate synthase (COG0245; EC 4.6.1.12): BED41_RS09290 (WP_066745167.1, 394 aa)
- IspG, 4-hydroxy-3-methylbut-2-enyl diphosphate synthase IspG/GcpE (COG0821; EC 1.17.7.1;EC 1.17.7.3): BED41_RS07970 (WP_066744688.1, 348 aa)
- IspH, 4-Hydroxy-3-methylbut-2-enyl diphosphate reductase IspH (COG0761; EC 1.17.7.4): BED41_RS09620 (WP_066745333.1, 277 aa)
Not found in this genome: GlpA (COG0578), PksG (COG3425), HMG1 (COG1257), ERG12 (COG1577), ERG8 (COG3890), MVD1 (COG3407), Idi (COG1443), LldD (COG1304)
